A KEGG organism pathway
Organism: Mycobacterium dioxanotrophicus (Prokaryotes > Bacteria > Actinomycetota > Mycobacterium)
The steps and any description are KEGG's general ones. This genome's genes are matched to them by orthology.

Reaction sequence 1 (genes listed for only part of it):
1. Palmitoyl-CoA => trans-Hexadec-2-enoyl-CoA. Palmitoyl-CoA + FAD <=> trans-Hexadec-2-enoyl-CoA + FADH2 (R01279, EC 1.3.3.6, 1.3.8.7, 1.3.8.8). Catalysed by acyl-CoA oxidase: BTO20_12545; acyl-CoA dehydrogenase: BTO20_05170, BTO20_10505, BTO20_10525, BTO20_10570, BTO20_29120, BTO20_24835, BTO20_25350, BTO20_07320, BTO20_35610, BTO20_35680, BTO20_12185, BTO20_29130, BTO20_24890, BTO20_33560; long-chain-acyl-CoA dehydrogenase: BTO20_08555, BTO20_21960.
2. trans-Hexadec-2-enoyl-CoA <=> (S)-3-Hydroxyhexadecanoyl-CoA. (S)-3-Hydroxyhexadecanoyl-CoA <=> trans-Hexadec-2-enoyl-CoA + H2O (R04738, EC 4.2.1.17). Catalysed by enoyl-CoA hydratase: BTO20_08110, BTO20_11110, BTO20_18375, BTO20_23770; 3-hydroxyacyl-CoA dehydrogenase / enoyl-CoA hydratase / 3-hydroxybutyryl-CoA epimerase: BTO20_30100.
3. (S)-3-Hydroxyhexadecanoyl-CoA <=> 3-Oxopalmitoyl-CoA. (S)-3-Hydroxyhexadecanoyl-CoA + NAD+ <=> 3-Oxopalmitoyl-CoA + NADH + H+ (R04737, EC 1.1.1.35). Catalysed by 3-hydroxyacyl-CoA dehydrogenase / enoyl-CoA hydratase / 3-hydroxybutyryl-CoA epimerase: BTO20_30100.
4. 3-Oxopalmitoyl-CoA <=> Tetradecanoyl-CoA + Acetyl-CoA. Tetradecanoyl-CoA + Acetyl-CoA <=> CoA + 3-Oxopalmitoyl-CoA (R03991, EC 2.3.1.16). Catalysed by acetyl-CoA acyltransferase: BTO20_18985, BTO20_08545, BTO20_10520, BTO20_08050.
5. Tetradecanoyl-CoA => trans-Tetradec-2-enoyl-CoA. Tetradecanoyl-CoA + FAD <=> trans-Tetradec-2-enoyl-CoA + FADH2 (R03990, EC 1.3.3.6, 1.3.8.7, 1.3.8.8). Catalysed by acyl-CoA oxidase: BTO20_12545; acyl-CoA dehydrogenase: BTO20_05170, BTO20_10505, BTO20_10525, BTO20_10570, BTO20_29120, BTO20_24835, BTO20_25350, BTO20_07320, BTO20_35610, BTO20_35680, BTO20_12185, BTO20_29130, BTO20_24890, BTO20_33560; long-chain-acyl-CoA dehydrogenase: BTO20_08555, BTO20_21960.
6. trans-Tetradec-2-enoyl-CoA <=> (S)-3-Hydroxytetradecanoyl-CoA. (S)-3-Hydroxytetradecanoyl-CoA <=> trans-Tetradec-2-enoyl-CoA + H2O (R04740, EC 4.2.1.17). Catalysed by enoyl-CoA hydratase: BTO20_08110, BTO20_11110, BTO20_18375, BTO20_23770; 3-hydroxyacyl-CoA dehydrogenase / enoyl-CoA hydratase / 3-hydroxybutyryl-CoA epimerase: BTO20_30100.
7. (S)-3-Hydroxytetradecanoyl-CoA <=> 3-Oxotetradecanoyl-CoA. (S)-3-Hydroxytetradecanoyl-CoA + NAD+ <=> 3-Oxotetradecanoyl-CoA + NADH (R04739, EC 1.1.1.35). Catalysed by 3-hydroxyacyl-CoA dehydrogenase / enoyl-CoA hydratase / 3-hydroxybutyryl-CoA epimerase: BTO20_30100.
8. 3-Oxotetradecanoyl-CoA <=> Lauroyl-CoA + Acetyl-CoA. Lauroyl-CoA + Acetyl-CoA <=> CoA + 3-Oxotetradecanoyl-CoA (R03858, EC 2.3.1.16). Catalysed by acetyl-CoA acyltransferase: BTO20_18985, BTO20_08545, BTO20_10520, BTO20_08050.
9. Lauroyl-CoA => 2-trans-Dodecenoyl-CoA. Lauroyl-CoA + FAD <=> 2-trans-Dodecenoyl-CoA + FADH2 (R03857, EC 1.3.3.6, 1.3.8.7, 1.3.8.8). Catalysed by acyl-CoA oxidase: BTO20_12545; acyl-CoA dehydrogenase: BTO20_05170, BTO20_10505, BTO20_10525, BTO20_10570, BTO20_29120, BTO20_24835, BTO20_25350, BTO20_07320, BTO20_35610, BTO20_35680, BTO20_12185, BTO20_29130, BTO20_24890, BTO20_33560; long-chain-acyl-CoA dehydrogenase: BTO20_08555, BTO20_21960.
10. 2-trans-Dodecenoyl-CoA <=> (S)-3-Hydroxydodecanoyl-CoA. (S)-3-Hydroxydodecanoyl-CoA <=> 2-trans-Dodecenoyl-CoA + H2O (R04170, EC 4.2.1.17). Catalysed by enoyl-CoA hydratase: BTO20_08110, BTO20_11110, BTO20_18375, BTO20_23770; 3-hydroxyacyl-CoA dehydrogenase / enoyl-CoA hydratase / 3-hydroxybutyryl-CoA epimerase: BTO20_30100.
11. (S)-3-Hydroxydodecanoyl-CoA <=> 3-Oxododecanoyl-CoA. (S)-3-Hydroxydodecanoyl-CoA + NAD+ <=> 3-Oxododecanoyl-CoA + NADH + H+ (R04741, EC 1.1.1.35). Catalysed by 3-hydroxyacyl-CoA dehydrogenase / enoyl-CoA hydratase / 3-hydroxybutyryl-CoA epimerase: BTO20_30100.
12. 3-Oxododecanoyl-CoA <=> Decanoyl-CoA + Acetyl-CoA. Decanoyl-CoA + Acetyl-CoA <=> CoA + 3-Oxododecanoyl-CoA (R04742, EC 2.3.1.16). Catalysed by acetyl-CoA acyltransferase: BTO20_18985, BTO20_08545, BTO20_10520, BTO20_08050.
13. Decanoyl-CoA => trans-Dec-2-enoyl-CoA. Decanoyl-CoA + FAD <=> trans-Dec-2-enoyl-CoA + FADH2 (R04754, EC 1.3.3.6, 1.3.8.7, 1.3.8.8). Catalysed by acyl-CoA oxidase: BTO20_12545; acyl-CoA dehydrogenase: BTO20_05170, BTO20_10505, BTO20_10525, BTO20_10570, BTO20_29120, BTO20_24835, BTO20_25350, BTO20_07320, BTO20_35610, BTO20_35680, BTO20_12185, BTO20_29130, BTO20_24890, BTO20_33560; long-chain-acyl-CoA dehydrogenase: BTO20_08555, BTO20_21960.
14. trans-Dec-2-enoyl-CoA <=> (S)-Hydroxydecanoyl-CoA. (S)-Hydroxydecanoyl-CoA <=> trans-Dec-2-enoyl-CoA + H2O (R04744, EC 4.2.1.17). Catalysed by enoyl-CoA hydratase: BTO20_08110, BTO20_11110, BTO20_18375, BTO20_23770; 3-hydroxyacyl-CoA dehydrogenase / enoyl-CoA hydratase / 3-hydroxybutyryl-CoA epimerase: BTO20_30100.
15. (S)-Hydroxydecanoyl-CoA <=> 3-Oxodecanoyl-CoA. Reaction R04743. No gene is listed for this step.
16. 3-Oxodecanoyl-CoA <=> Octanoyl-CoA + Acetyl-CoA. Octanoyl-CoA + Acetyl-CoA <=> CoA + 3-Oxodecanoyl-CoA (R03778, EC 2.3.1.16). Catalysed by acetyl-CoA acyltransferase: BTO20_18985, BTO20_08545, BTO20_10520, BTO20_08050.
17. Octanoyl-CoA => trans-Oct-2-enoyl-CoA. Octanoyl-CoA + FAD <=> trans-Oct-2-enoyl-CoA + FADH2 (R03777, EC 1.3.3.6, 1.3.8.7, 1.3.8.8). Catalysed by acyl-CoA oxidase: BTO20_12545; acyl-CoA dehydrogenase: BTO20_05170, BTO20_10505, BTO20_10525, BTO20_10570, BTO20_29120, BTO20_24835, BTO20_25350, BTO20_07320, BTO20_35610, BTO20_35680, BTO20_12185, BTO20_29130, BTO20_24890, BTO20_33560; long-chain-acyl-CoA dehydrogenase: BTO20_08555, BTO20_21960.
18. trans-Oct-2-enoyl-CoA <=> (S)-3-Hydroxyoctanoyl-CoA. (S)-3-Hydroxyoctanoyl-CoA <=> trans-Oct-2-enoyl-CoA + H2O (R04746, EC 4.2.1.17). Catalysed by enoyl-CoA hydratase: BTO20_08110, BTO20_11110, BTO20_18375, BTO20_23770; 3-hydroxyacyl-CoA dehydrogenase / enoyl-CoA hydratase / 3-hydroxybutyryl-CoA epimerase: BTO20_30100.
19. (S)-3-Hydroxyoctanoyl-CoA <=> 3-Oxooctanoyl-CoA. (S)-3-Hydroxyoctanoyl-CoA + NAD+ <=> 3-Oxooctanoyl-CoA + NADH + H+ (R04745, EC 1.1.1.35). Catalysed by 3-hydroxyacyl-CoA dehydrogenase / enoyl-CoA hydratase / 3-hydroxybutyryl-CoA epimerase: BTO20_30100.
20. 3-Oxooctanoyl-CoA <=> Hexanoyl-CoA + Acetyl-CoA. Hexanoyl-CoA + Acetyl-CoA <=> CoA + 3-Oxooctanoyl-CoA (R04747, EC 2.3.1.16). Catalysed by acetyl-CoA acyltransferase: BTO20_18985, BTO20_08545, BTO20_10520, BTO20_08050.
21. Hexanoyl-CoA => trans-Hex-2-enoyl-CoA. Hexanoyl-CoA + FAD <=> trans-Hex-2-enoyl-CoA + FADH2 (R04751, EC 1.3.3.6, 1.3.8.7, 1.3.8.8). Catalysed by acyl-CoA oxidase: BTO20_12545; acyl-CoA dehydrogenase: BTO20_05170, BTO20_10505, BTO20_10525, BTO20_10570, BTO20_29120, BTO20_24835, BTO20_25350, BTO20_07320, BTO20_35610, BTO20_35680, BTO20_12185, BTO20_29130, BTO20_24890, BTO20_33560; long-chain-acyl-CoA dehydrogenase: BTO20_08555, BTO20_21960.
22. trans-Hex-2-enoyl-CoA <=> (S)-Hydroxyhexanoyl-CoA. (S)-Hydroxyhexanoyl-CoA <=> trans-Hex-2-enoyl-CoA + H2O (R04749, EC 4.2.1.17). Catalysed by enoyl-CoA hydratase: BTO20_08110, BTO20_11110, BTO20_18375, BTO20_23770; 3-hydroxyacyl-CoA dehydrogenase / enoyl-CoA hydratase / 3-hydroxybutyryl-CoA epimerase: BTO20_30100.
23. (S)-Hydroxyhexanoyl-CoA <=> 3-Oxohexanoyl-CoA. (S)-Hydroxyhexanoyl-CoA + NAD+ <=> 3-Oxohexanoyl-CoA + NADH + H+ (R04748, EC 1.1.1.35). Catalysed by 3-hydroxyacyl-CoA dehydrogenase / enoyl-CoA hydratase / 3-hydroxybutyryl-CoA epimerase: BTO20_30100.
24. 3-Oxohexanoyl-CoA <=> Butanoyl-CoA + Acetyl-CoA. Acetyl-CoA + Butanoyl-CoA <=> CoA + 3-Oxohexanoyl-CoA (R01177, EC 2.3.1.16, 2.3.1.9). Catalysed by acetyl-CoA C-acetyltransferase: BTO20_09950, BTO20_31125, BTO20_31400, BTO20_28920, BTO20_24250, BTO20_29305, BTO20_38170, BTO20_15660, BTO20_34135, BTO20_30105, BTO20_34595, BTO20_25765, BTO20_04610, BTO20_08135; acetyl-CoA acyltransferase: BTO20_18985, BTO20_08545, BTO20_10520, BTO20_08050.
25. Butanoyl-CoA => Crotonoyl-CoA. Butanoyl-CoA + FAD <=> FADH2 + Crotonoyl-CoA (R01175, EC 1.3.3.6, 1.3.8.7). Catalysed by acyl-CoA oxidase: BTO20_12545; acyl-CoA dehydrogenase: BTO20_05170, BTO20_10505, BTO20_10525, BTO20_10570, BTO20_29120, BTO20_24835, BTO20_25350, BTO20_07320, BTO20_35610, BTO20_35680, BTO20_12185, BTO20_29130, BTO20_24890, BTO20_33560.
26. Crotonoyl-CoA <=> (S)-3-Hydroxybutanoyl-CoA. (S)-3-Hydroxybutanoyl-CoA <=> Crotonoyl-CoA + H2O (R03026, EC 4.2.1.17). Catalysed by enoyl-CoA hydratase: BTO20_08110, BTO20_11110, BTO20_18375, BTO20_23770; 3-hydroxyacyl-CoA dehydrogenase / enoyl-CoA hydratase / 3-hydroxybutyryl-CoA epimerase: BTO20_30100.
27. (S)-3-Hydroxybutanoyl-CoA <=> Acetoacetyl-CoA. (S)-3-Hydroxybutanoyl-CoA + NAD+ <=> Acetoacetyl-CoA + NADH + H+ (R01975, EC 1.1.1.35). Catalysed by 3-hydroxyacyl-CoA dehydrogenase / enoyl-CoA hydratase / 3-hydroxybutyryl-CoA epimerase: BTO20_30100.
28. Acetoacetyl-CoA <=> Acetyl-CoA. 2 Acetyl-CoA <=> CoA + Acetoacetyl-CoA (R00238, EC 2.3.1.16, 2.3.1.9). Catalysed by acetyl-CoA C-acetyltransferase: BTO20_09950, BTO20_31125, BTO20_31400, BTO20_28920, BTO20_24250, BTO20_29305, BTO20_38170, BTO20_15660, BTO20_34135, BTO20_30105, BTO20_34595, BTO20_25765, BTO20_04610, BTO20_08135; acetyl-CoA acyltransferase: BTO20_18985, BTO20_08545, BTO20_10520, BTO20_08050.

Further reactions:
* Hexadecanoic acid <=> Palmitoyl-CoA. ATP + Hexadecanoic acid + CoA <=> AMP + Palmitoyl-CoA + Diphosphate (R01280, EC 6.2.1.3). Catalysed by long-chain-fatty-acid---CoA ligase: BTO20_28295, BTO20_33525, BTO20_13495, BTO20_34115, BTO20_02300, BTO20_10300.
* (S)-3-Hydroxybutanoyl-CoA <=> (R)-3-Hydroxybutanoyl-CoA (R03276, EC 5.1.2.3). Catalysed by 3-hydroxyacyl-CoA dehydrogenase / enoyl-CoA hydratase / 3-hydroxybutyryl-CoA epimerase: BTO20_30100.
* Acyl-carrier protein + Long-chain fatty acid <=> Long-chain acyl-[acyl-carrier protein]. ATP + Long-chain fatty acid + Acyl-carrier protein <=> AMP + Diphosphate + Long-chain acyl-[acyl-carrier protein] (R01406, EC 6.2.1.20). Catalysed by long-chain-fatty-acid--[acyl-carrier-protein] ligase: BTO20_24580, BTO20_09340.
* Glutaryl-CoA => Crotonoyl-CoA. Glutaryl-CoA + FAD <=> FADH2 + Crotonoyl-CoA + CO2 (R02487, EC 1.3.8.6). Catalysed by glutaryl-CoA dehydrogenase: BTO20_08945, BTO20_21210, BTO20_23025.
* Primary alcohol <=> Aldehyde. Primary alcohol + NAD+ <=> Aldehyde + NADH + H+ (R00623, EC 1.1.1.1). Catalysed by S-(hydroxymethyl)glutathione dehydrogenase / alcohol dehydrogenase: BTO20_30845, BTO20_35350; acetaldehyde dehydrogenase / alcohol dehydrogenase: BTO20_35020; alcohol dehydrogenase, propanol-preferring: BTO20_15635, BTO20_12475.
* Aldehyde <=> Fatty acid. Aldehyde + NAD+ + H2O <=> Fatty acid + NADH + H+ (R00631, EC 1.2.1.3). Catalysed by aldehyde dehydrogenase (NAD+): BTO20_24130, BTO20_32230, BTO20_30810, BTO20_34820, BTO20_22835, BTO20_10710, BTO20_10765.
* Fatty acid => omega-Hydroxy fatty acid. Fatty acid + Oxygen + 2 Reduced rubredoxin + 2 H+ <=> omega-Hydroxy fatty acid + 2 Oxidized rubredoxin + H2O (R01347, EC 1.14.15.3). Catalysed by alkane 1-monooxygenase: BTO20_03125.
* Fatty acid => alpha-Hydroxy fatty acid. [Reduced NADPH---hemoprotein reductase] + Fatty acid + Oxygen <=> alpha-Hydroxy fatty acid + [Oxidized NADPH---hemoprotein reductase] + H2O (R04121, EC 1.14.14.1). Catalysed by cytochrome P450 / NADPH-cytochrome P450 reductase: BTO20_08655.
* Oxidized rubredoxin => Reduced rubredoxin. 2 Reduced rubredoxin + NAD+ + H+ <=> 2 Oxidized rubredoxin + NADH (R02000, EC 1.18.1.3). Catalysed by 3-phenylpropionate/trans-cinnamate dioxygenase ferredoxin reductase component: BTO20_15715.
* Reduced rubredoxin + Alkane => Primary alcohol + Oxidized rubredoxin. Alkane + 2 Reduced rubredoxin + Oxygen + 2 H+ <=> 2 Oxidized rubredoxin + Primary alcohol + H2O (R02281, EC 1.14.15.3). Catalysed by alkane 1-monooxygenase: BTO20_03125.

Name of this pathway: Fatty acid degradation - Mycobacterium dioxanotrophicus
KEGG pathway mdx00071
Class: Metabolism > Lipid metabolism

Modules complete in this genome:
* beta-Oxidation, acyl-CoA synthesis (M00086)
* beta-Oxidation (M00087)
